Clusters of the STRING functional association network
Organism: Sorghum bicolor
Each line gives the genes, then the name.

A0A1B6P966, A0A1B6PJI0, A0A1B6Q730, A0A1B6QKE9, A0A1W0VRZ4, A0A1Z5RQL4, A0A1Z5S9K2, C5WPP1_SORBI, C5X1A0_SORBI, C5X3Z7_SORBI, C5XGI1_SORBI, C5XGY3_SORBI, C5XX61_SORBI, C5Y082_SORBI, C5YN67_SORBI, C5YNT7_SORBI, C5YS43_SORBI, C5YXW0_SORBI, C5Z259_SORBI, C5Z502_SORBI, C5Z7G6_SORBI, C5Z9E6_SORBI -> Prp19 complex, and Pre-mRNA-splicing factor BUD31
A0A1W0VRJ2, A0A1W0W536, A0A1Z5R679, C5X6X6_SORBI, C5XSC0_SORBI, C5YBU1_SORBI -> Mixed, incl. Tab2-like, and Protein LOW PSII ACCUMULATION 3
A0A194YQ19, A0A1B6PMH0, SORBI_3K028600, A0A1W0VVP2, A0A1W0VZP5, A0A1W0W1M1, A0A1Z5RPQ0, C5XX06_SORBI, C5Y925_SORBI, C5Z081_SORBI -> Mixed, incl. Neurobeachin/BDCP, DUF4704, and Protein of unknown function DUF3611
A0A1B6PJI0, A0A1B6QKE9, A0A1W0VRZ4, A0A1Z5RQL4, A0A1Z5S9K2, C5WPP1_SORBI, C5X3Z7_SORBI, C5XGI1_SORBI, C5XGY3_SORBI, C5XX61_SORBI, C5Y082_SORBI, C5YNT7_SORBI, C5YXW0_SORBI, C5Z259_SORBI, C5Z502_SORBI, C5Z7G6_SORBI, C5Z9E6_SORBI -> Prp19 complex
A0A194YQ19, A0A1B6PMH0, SORBI_3K028600, A0A1W0VZP5, A0A1W0W1M1 -> Mixed, incl. Neurobeachin/BDCP, DUF4704, and SPOC domain
A0A1W0VRZ4, A0A1Z5S9K2, C5WPP1_SORBI, C5X3Z7_SORBI, C5XX61_SORBI, C5Y082_SORBI, C5YXW0_SORBI, C5Z502_SORBI, C5Z7G6_SORBI, C5Z9E6_SORBI -> U2-type catalytic step 2 spliceosome, and SKIP/SNW domain
A0A1B6PA79, A0A1B6QEM2, A0A1B6QPB8, A0A1Z5R970, A0A1Z5S4X9, A0A1Z5S5R5, A0A1Z5S8Y9, C5XBD8_SORBI, C5XCF1_SORBI, C5XHF9_SORBI, C5XRA9_SORBI, C5Y0D0_SORBI, C5Y8L0_SORBI, C5YJC5_SORBI, C5YPS5_SORBI, C5YSD2_SORBI, C5Z316_SORBI, C5Z915_SORBI -> Mixed, incl. Uncharacterised conserved protein UCP031088, alpha/beta hydrolase, At1g15070, and ProlycopenC2 and GRAM domain-containing protein At1g03370/At5g50170-like
A0A1B6QEM2, A0A1Z5R970, A0A1Z5S5R5, C5XBD8_SORBI, C5XCF1_SORBI, C5XRA9_SORBI, C5Y0D0_SORBI, C5Y8L0_SORBI, C5YJC5_SORBI, C5YPS5_SORBI, C5YSD2_SORBI, C5Z915_SORBI -> Mixed, incl. ProlycopenC2 and GRAM domain-containing protein At1g03370/At5g50170-like, and Uncharacterised conserved protein UCP031088, alpha/beta hydrolase, At1g15070
A0A1Z5R970, C5XCF1_SORBI, C5Y0D0_SORBI, C5YSD2_SORBI, C5Z915_SORBI -> Mixed, incl. Uncharacterised conserved protein UCP031088, alpha/beta hydrolase, At1g15070, and ProlycopenC2 and GRAM domain-containing protein At1g03370/At5g50170-like
A0A1Z5S9K2, C5WPP1_SORBI, C5XX61_SORBI, C5Z502_SORBI, C5Z7G6_SORBI -> U2-type catalytic step 2 spliceosome, and Helix hairpin bin domain superfamily
A0A1B6QEM2, A0A1Z5S5R5, C5XRA9_SORBI, C5Y8L0_SORBI, C5YJC5_SORBI -> Mixed, incl. Protein PSK SIMULATOR, and ProlycopenC2 and GRAM domain-containing protein At1g03370/At5g50170-like
A0A1B6PHR5, A0A1B6QDI9, A0A1W0VS12, A0A1W0VXY3, A0A1Z5RIU9, C5WRL7_SORBI, C5XYA9_SORBI, C5YDM0_SORBI, C5YHP7_SORBI, C5Z6R2_SORBI -> Mixed, incl. Atos-like, C-terminal, and LMBR1-like membrane protein
A0A1B6PHR5, A0A1W0VXY3, A0A1Z5RIU9, C5WRL7_SORBI, C5YDM0_SORBI -> Mixed, incl. Cytochrome oxidase c subunit VIb, and Carbohydrate mediated signaling
A0A1B6QDI9, A0A1W0VS12, C5XYA9_SORBI, C5YHP7_SORBI, C5Z6R2_SORBI -> Atos-like, C-terminal, and LMBR1-like membrane protein
A0A1B6PDK5, A0A1B6PSN2, A0A1B6QBG0, A0A1B6QEI6, A0A1Z5R4L5, A0A1Z5RHN4, A0A1Z5RK07, C5WMJ0_SORBI, C5X357_SORBI, C5Y4K6_SORBI -> Flavone and flavonol biosynthesis, and Myb/SANT-like domain
A0A1Z5R4L5, A0A1Z5RHN4, C5WMJ0_SORBI, C5X357_SORBI, C5Y4K6_SORBI -> Flavone and flavonol biosynthesis, and P protein C-terminus
A0A1B6QFW5, A0A1Z5RK75, A0A1Z5RKS5, A0A1Z5S8A5, C5XBN2_SORBI, C5XCK6_SORBI, C5XWY8_SORBI -> Mixed, incl. Toll - interleukin 1 - resistance, and Negative regulation of seed germination
SORBI_3K031500, SORBI_K008500, A0A194YK19, A0A194YLX0, A0A194YM98, A0A1B6PS16, A0A1B6PSG3, A0A1B6Q5L3, A0A1B6Q6T1, A0A1B6Q840, A0A1B6QAH5, A0A1B6QDR5, A0A1B6QI49, A0A1W0W6E2, A0A1W0W803, A0A1Z5RCL5, A0A1Z5RI93, A0A1Z5RIA7, A0A1Z5RKI1, A0A1Z5S536, C5WLW5_SORBI, C5WPA4_SORBI, C5WX44_SORBI, C5WYJ7_SORBI, C5X3N5_SORBI, C5X4F9_SORBI, C5XB71_SORBI, C5XD27_SORBI, C5XD82_SORBI, C5XDT3_SORBI, C5XEY9_SORBI, C5XKD5_SORBI, C5XP42_SORBI, C5XQJ7_SORBI, C5XT10_SORBI, C5XT11_SORBI, C5XT12_SORBI, C5XT14_SORBI, C5XT56_SORBI, C5XV44_SORBI, C5XXK6_SORBI, C5XY04_SORBI, C5XZ66_SORBI, C5XZH5_SORBI, C5Y3J8_SORBI, CASP4_SORBI, C5YBW9_SORBI, C5YEB0_SORBI, C5YKA2_SORBI, C5YP23_SORBI, C5YQN2_SORBI, C5YRU7_SORBI, C5Z3K6_SORBI, C5Z3K7_SORBI, C5Z5L1_SORBI, C5Z6T9_SORBI, CASP3_SORBI, C5Z979_SORBI -> Mostly uncharacterized, incl. Synthesis of IP2, IP, and Ins in the cytosol, and Collagen formation
SORBI_K008500, A0A194YLX0, A0A1B6PSG3, A0A1B6Q5L3, A0A1B6Q6T1, A0A1B6Q840, A0A1B6QAH5, A0A1B6QDR5, A0A1B6QI49, A0A1W0W803, A0A1Z5RCL5, A0A1Z5S536, C5WLW5_SORBI, C5WX44_SORBI, C5WYJ7_SORBI, C5X3N5_SORBI, C5XB71_SORBI, C5XD27_SORBI, C5XEY9_SORBI, C5XKD5_SORBI, C5XP42_SORBI, C5XQJ7_SORBI, C5XT56_SORBI, C5XZ66_SORBI, C5XZH5_SORBI, C5Y3J8_SORBI, C5YBW9_SORBI, C5YKA2_SORBI, C5YP23_SORBI, C5YQN2_SORBI, C5Z3K6_SORBI, C5Z3K7_SORBI, C5Z5L1_SORBI, C5Z6T9_SORBI, C5Z979_SORBI -> Mostly uncharacterized, incl. Non-specific lipid-transfer protein-like, and Protein EXECUTER 1/2
SORBI_K008500, A0A194YLX0, A0A1B6PSG3, A0A1B6Q5L3, A0A1B6Q840, A0A1B6QDR5, A0A1Z5RCL5, C5WYJ7_SORBI, C5XD27_SORBI, C5XEY9_SORBI, C5XQJ7_SORBI, C5XT56_SORBI, C5XZ66_SORBI, C5Y3J8_SORBI, C5YBW9_SORBI, C5YKA2_SORBI, C5YQN2_SORBI, C5Z5L1_SORBI, C5Z6T9_SORBI, C5Z979_SORBI -> Mostly uncharacterized, incl. Protein EXECUTER 1/2, and ZC3H15/TMA46 family, C-terminal
SORBI_K008500, A0A1B6PSG3, A0A1B6Q5L3, A0A1B6Q840, A0A1B6QDR5, A0A1Z5RCL5, C5XD27_SORBI, C5XEY9_SORBI, C5Y3J8_SORBI, C5YKA2_SORBI, C5Z5L1_SORBI, C5Z979_SORBI -> Mostly uncharacterized, incl. Protein EXECUTER 1/2, and mRNA stabilization
A0A1B6PSG3, A0A1B6Q5L3, A0A1Z5RCL5, C5XD27_SORBI, C5XEY9_SORBI, C5Y3J8_SORBI, C5Z5L1_SORBI -> Mixed, incl. Protein EXECUTER 1/2, and GIY-YIG endonuclease
A0A194YLX0, C5WYJ7_SORBI, C5XT56_SORBI, C5XZ66_SORBI, C5YBW9_SORBI -> Mixed, incl. ZC3H15/TMA46 family, C-terminal, and Protein LOW PSII ACCUMULATION 2 like
A0A1B6Q6T1, A0A1B6QAH5, A0A1B6QI49, A0A1W0W803, A0A1Z5S536, C5WLW5_SORBI, C5WX44_SORBI, C5X3N5_SORBI, C5XB71_SORBI, C5XKD5_SORBI, C5XP42_SORBI, C5XZH5_SORBI, C5YP23_SORBI, C5Z3K6_SORBI, C5Z3K7_SORBI -> Mixed, incl. Non-specific lipid-transfer protein-like, and Transcription repressor OFP17
A0A1B6QAH5, A0A1Z5S536, C5WLW5_SORBI, C5YP23_SORBI, C5Z3K6_SORBI, C5Z3K7_SORBI -> Mixed, incl. Non-specific lipid-transfer protein-like, and Late embryogenesis abundant protein
A0A1B6Q6T1, A0A1B6QI49, A0A1W0W803, C5WX44_SORBI, C5XKD5_SORBI, C5XP42_SORBI -> Mixed, incl. Transcription repressor OFP17, and Protein SOSEKI, magnoliopsida
SORBI_3K031500, A0A194YK19, A0A194YM98, A0A1B6PS16, A0A1W0W6E2, A0A1Z5RI93, A0A1Z5RIA7, A0A1Z5RKI1, C5WPA4_SORBI, C5X4F9_SORBI, C5XD82_SORBI, C5XDT3_SORBI, C5XT10_SORBI, C5XT11_SORBI, C5XT12_SORBI, C5XT14_SORBI, C5XV44_SORBI, C5XXK6_SORBI, C5XY04_SORBI, CASP4_SORBI, C5YEB0_SORBI, C5YRU7_SORBI, CASP3_SORBI -> Mixed, incl. Synthesis of IP2, IP, and Ins in the cytosol, and Protein WVD2-like 5/6
A0A194YK19, A0A194YM98, A0A1Z5RI93, C5WPA4_SORBI, C5XT12_SORBI, C5XT14_SORBI, C5XV44_SORBI, C5XXK6_SORBI, CASP4_SORBI, C5YEB0_SORBI -> Mixed, incl. Protein WVD2-like 5/6, and Synthesis of IP2, IP, and Ins in the cytosol
A0A194YM98, C5WPA4_SORBI, C5XV44_SORBI, C5XXK6_SORBI, CASP4_SORBI -> Mixed, incl. Protein WVD2-like 5/6, and Synthesis of IP2, IP, and Ins in the cytosol
A0A1B6PJI0, A0A1B6QKE9, A0A1Z5RQL4, C5XGI1_SORBI, C5XGY3_SORBI, C5YNT7_SORBI -> pre-mRNA splicing factor component, and Prp19 complex
A0A194YK19, A0A1Z5RI93, C5XT12_SORBI, C5XT14_SORBI, C5YEB0_SORBI -> Protein WVD2-like 5/6, and Synthesis of IP2, IP, and Ins in the cytosol
SORBI_3K031500, A0A1W0W6E2, A0A1Z5RKI1, C5X4F9_SORBI, C5XY04_SORBI, C5YRU7_SORBI -> Mixed, incl. AWPM-19-like, and Methyltransferase domain
A0A194YNW7, A0A1B6PRZ7, A0A1B6QI56, C5XAC3_SORBI, C5XVU8_SORBI -> Mixed, incl. Neurobeachin, alpha-solenoid region, and Collagen formation
A0A1B6PKS2, A0A1B6PL70, A0A1Z5R0J6, A0A1Z5RED5, C5YVK0_SORBI, C5YVU5_SORBI -> Mixed, incl. Transcription repressor OFP17, and Protein JASON
A0A1B6PN84, A0A1B6Q0S2, A0A1W0W7E9, C5WWT9_SORBI, C5XWN2_SORBI -> Protein of unknown function DUF1997, and L-histidine transmembrane transport
A0A1B6QE41, C5X182_SORBI, C5X1N4_SORBI, C5XUP8_SORBI, C5XVU7_SORBI -> Mixed, incl. Magnesium-protoporphyrin IX monomethyl ester (oxidative) cyclase activity, and Stromal side of plastid thylakoid membrane
A0A1W0VYG8, C5WWS7_SORBI, C5XUN6_SORBI, C5YWL6_SORBI, C5YZK2_SORBI -> Mixed, incl. Heat shock protein DnaJ, cysteine-rich domain superfamily, and F-box-like
A0A1B6PCY8, A0A1B6Q2U3, C5WRQ0_SORBI, C5WZ60_SORBI, C5X498_SORBI, C5XHB2_SORBI, C5XR08_SORBI -> Mixed, incl. PQ-loop repeat, and mRNA 3-UTR binding
A0A1B6PIV1, C5XN97_SORBI, C5XR14_SORBI, C5XRX5_SORBI, C5XZC1_SORBI -> Mixed, incl. CLASP N terminal, and Protein autoubiquitination
A0A194YNH6, A0A194YQ63, A0A194YRL5, A0A1B6PPA3, A0A1B6PQ65, A0A1B6PRW6, A0A1B6Q0P0, A0A1B6Q544, A0A1B6Q5X9, A0A1B6Q738, A0A1B6QAZ1, A0A1B6QLW1, A0A1B6QPS1, A0A1W0W035, A0A1W0W4W0, A0A1W0W6Q6, A0A1Z5R200, A0A1Z5R637, A0A1Z5R6B5, A0A1Z5REC1, A0A1Z5RF76, A0A1Z5RGN8, A0A1Z5RHU6, A0A1Z5RJP0, C5WMJ5_SORBI, C5WMN8_SORBI, C5WRP8_SORBI, C5WTJ1_SORBI, C5WUW8_SORBI, C5WWA8_SORBI, C5WXZ7_SORBI, C5WYB8_SORBI, C5WZ78_SORBI, C5WZK2_SORBI, C5WZK3_SORBI, C5WZV8_SORBI, C5X378_SORBI, C5X3I9_SORBI, C5X6J2_SORBI, C5XAF0_SORBI, C5XEJ3_SORBI, C5XF29_SORBI, C5XFH9_SORBI, C5XMA3_SORBI, C5XTA2_SORBI, C5XUK1_SORBI, C5Y0R7_SORBI, C5Y1U1_SORBI, C5Y6S7_SORBI, C5YBQ0_SORBI, C5YQP2_SORBI, C5YSA5_SORBI, C5YTL0_SORBI, C5YVW1_SORBI, C5YWG5_SORBI, C5Z1C3_SORBI -> Mostly uncharacterized, incl. Protein of unknown function (DUF1645), and Protein FAM135
